# Protein biosynthesis > aminoacyl-tRNA synthetase activities > proline-tRNA ligase

Organism: Salvia bowleyana
Source: MapMan bin assignment (PLAZA 5.0)

Genes assigned to this bin (4):
SalBow2G1075 SalBow2G2133 SalBow3G3029 SalBow6G3314

Identifier: 17.2.17
Parent bin: Protein biosynthesis > aminoacyl-tRNA synthetase activities
